Organism: Bifidobacterium pullorum subsp. gallinarum. Proteins placed by automatic annotation (unreviewed entries).

Member: glucose-6-phosphate isomerase (EC 5.3.1.9). Genes: pgi (BIGA_1071, A0A087ANX8)
  alpha-D-glucose 6-phosphate = beta-D-fructose 6-phosphate [RHEA:11816]
Member: triose-phosphate isomerase (EC 5.3.1.1). Genes: tpiA (BIGA_0131, A0A087AS60)
  D-glyceraldehyde 3-phosphate = dihydroxyacetone phosphate [RHEA:18585]

Pathway: gluconeogenesis (carbohydrate biosynthesis) in Bifidobacterium pullorum subsp. gallinarum.
